RNA biosynthesis > RNA polymerase II-dependent transcription > transcription initiation > TFIIh basal transcription factor complex > core module > component TFB4
Carpinus fangiana, MapMan bin assignment (PLAZA 5.0)

Identifier: 15.3.3.5.1.6
Parent bin: RNA biosynthesis > RNA polymerase II-dependent transcription > transcription initiation > TFIIh basal transcription factor complex > core module

Genes assigned to this bin (2):
- Cfa016005
- Cfa025530
